A KEGG organism pathway
Organism: Mucilaginibacter celer (Prokaryotes > Bacteria > Bacteroidota > Mucilaginibacter)
Projected from a reference pathway through KEGG orthologs, so not all of it need apply to this organism.

## Reaction sequence 1
Step 1: beta-D-Glucose 6-phosphate => D-Glucono-1,5-lactone 6-phosphate. beta-D-Glucose 6-phosphate + NADP+ <=> D-Glucono-1,5-lactone 6-phosphate + NADPH + H+ (R02736, EC 1.1.1.363, 1.1.1.49). Catalysed by glucose-6-phosphate 1-dehydrogenase: zwf (HYN43_025050). Alternatively: beta-D-Glucose 6-phosphate + NAD+ <=> D-Glucono-1,5-lactone 6-phosphate + NADH + H+ (R10907, EC 1.1.1.363). Catalysed by glucose-6-phosphate 1-dehydrogenase: zwf.
Step 2: D-Glucono-1,5-lactone 6-phosphate => 6-Phospho-D-gluconate. D-Glucono-1,5-lactone 6-phosphate + H2O <=> 6-Phospho-D-gluconate (R02035, EC 3.1.1.31). Catalysed by 6-phosphogluconolactonase: pgl (HYN43_025055); 6-phosphogluconolactonase: HYN43_026735.
Step 3: 6-Phospho-D-gluconate => D-Ribulose 5-phosphate. 6-Phospho-D-gluconate + NADP+ <=> D-Ribulose 5-phosphate + CO2 + NADPH + H+ (R01528, EC 1.1.1.44). Catalysed by 6-phosphogluconate dehydrogenase: gndA (HYN43_025045). Alternatively: 6-Phospho-D-gluconate + NAD+ <=> D-Ribulose 5-phosphate + CO2 + NADH + H+ (R10221, EC 1.1.1.343). Catalysed by 6-phosphogluconate dehydrogenase: gndA.
Step 4: D-Ribulose 5-phosphate <=> D-Xylulose 5-phosphate (R01529, EC 5.1.3.1). Catalysed by ribulose-phosphate 3-epimerase: HYN43_010790.
Step 5: From the product of step 3: D-Ribulose 5-phosphate <=> D-Ribose 5-phosphate. D-Ribose 5-phosphate <=> D-Ribulose 5-phosphate (R01056, EC 5.3.1.6). Catalysed by ribose 5-phosphate isomerase A: rpiA (HYN43_025030), rpiA (HYN43_009855); ribose 5-phosphate isomerase B: rpiB (HYN43_025690).
Step 6: D-Ribose 5-phosphate + D-Xylulose 5-phosphate <=> Sedoheptulose 7-phosphate + D-Glyceraldehyde 3-phosphate. Sedoheptulose 7-phosphate + D-Glyceraldehyde 3-phosphate <=> D-Ribose 5-phosphate + D-Xylulose 5-phosphate (R01641, EC 2.2.1.1). Catalysed by transketolase: tkt (HYN43_025025), HYN43_017895, HYN43_017900, HYN43_013060, HYN43_013065.
Step 7: Sedoheptulose 7-phosphate + D-Glyceraldehyde 3-phosphate <=> D-Erythrose 4-phosphate + D-Fructose 6-phosphate (R08575, EC 2.2.1.2). Catalysed by transaldolase: tal (HYN43_025035), tal (HYN43_007885).
Step 8: D-Erythrose 4-phosphate + D-Xylulose 5-phosphate <=> D-Fructose 6-phosphate + D-Glyceraldehyde 3-phosphate. D-Fructose 6-phosphate + D-Glyceraldehyde 3-phosphate <=> D-Erythrose 4-phosphate + D-Xylulose 5-phosphate (R01067, EC 2.2.1.1). Catalysed by transketolase: tkt, HYN43_017895, HYN43_017900, HYN43_013060, HYN43_013065.
Step 9: D-Fructose 6-phosphate <=> alpha-D-Glucose 6-phosphate. alpha-D-Glucose 6-phosphate <=> D-Fructose 6-phosphate (R13199, EC 5.3.1.9). Catalysed by glucose-6-phosphate isomerase: HYN43_027265.
Step 10: alpha-D-Glucose 6-phosphate <=> beta-D-Glucose 6-phosphate (R02739, EC 5.3.1.9). Catalysed by glucose-6-phosphate isomerase: HYN43_027265.

## Reaction sequence 2 (genes listed for only part of it)
Step 1: D-Ribulose 5-phosphate + Formaldehyde <=> D-arabino-Hex-3-ulose 6-phosphate. Reaction R05338. No gene is listed for this step.
Step 2: D-arabino-Hex-3-ulose 6-phosphate <=> D-Fructose 6-phosphate. Reaction R05339. No gene is listed for this step.
Step 3: D-Fructose 6-phosphate => D-Fructose 1,6-bisphosphate. ATP + D-Fructose 6-phosphate <=> ADP + D-Fructose 1,6-bisphosphate (R00756, EC 2.7.1.11). Catalysed by 6-phosphofructokinase 1: pfkA (HYN43_025235), pfkA (HYN43_016580).
Step 4: D-Fructose 1,6-bisphosphate <=> D-Glyceraldehyde 3-phosphate. D-Fructose 1,6-bisphosphate <=> Glycerone phosphate + D-Glyceraldehyde 3-phosphate (R01068, EC 4.1.2.13). Catalysed by fructose-bisphosphate aldolase, class I: HYN43_008780, HYN43_006165; fructose-bisphosphate aldolase, class II: HYN43_010875.

## Further reactions
* 2-Dehydro-3-deoxy-6-phospho-D-gluconate <=> D-Glyceraldehyde 3-phosphate + Pyruvate (R05605, EC 4.1.2.14). Catalysed by 2-dehydro-3-deoxyphosphogluconate aldolase / (4S)-4-hydroxy-2-oxoglutarate aldolase: HYN43_009160.
* D-Ribose 5-phosphate <=> 5-Phospho-alpha-D-ribose 1-diphosphate. ATP + D-Ribose 5-phosphate <=> AMP + 5-Phospho-alpha-D-ribose 1-diphosphate (R01049, EC 2.7.6.1). Catalysed by ribose-phosphate pyrophosphokinase: prs (HYN43_004395), prs (HYN43_019340).
* 2-Dehydro-3-deoxy-D-gluconate => 2-Dehydro-3-deoxy-6-phospho-D-gluconate. ATP + 2-Dehydro-3-deoxy-D-gluconate <=> ADP + 2-Dehydro-3-deoxy-6-phospho-D-gluconate (R01541, EC 2.7.1.45). Catalysed by 2-dehydro-3-deoxygluconokinase: HYN43_009155.
* D-Glyceraldehyde 3-phosphate => 3-Phospho-D-glycerate. D-Glyceraldehyde 3-phosphate + NADP+ + H2O <=> 3-Phospho-D-glycerate + NADPH + H+ (R01058, EC 1.2.1.9). Catalysed by glyceraldehyde-3-phosphate dehydrogenase (NADP+): HYN43_022250.
* D-Fructose 1,6-bisphosphate => D-Fructose 6-phosphate. D-Fructose 1,6-bisphosphate + H2O <=> D-Fructose 6-phosphate + Orthophosphate (R00762, EC 3.1.3.11). Catalysed by fructose-1,6-bisphosphatase I: HYN43_002335.
* alpha-D-Glucose 6-phosphate <=> beta-D-Fructose 6-phosphate (R02740, EC 5.3.1.9). Catalysed by glucose-6-phosphate isomerase: HYN43_027265.
* D-Gluconic acid => 6-Phospho-D-gluconate. ATP + D-Gluconic acid <=> ADP + 6-Phospho-D-gluconate (R01737, EC 2.7.1.12). Catalysed by gluconokinase: HYN43_007275, HYN43_002125.
* D-Glucono-1,5-lactone => D-Gluconic acid. D-Glucono-1,5-lactone + H2O <=> D-Gluconic acid (R01519, EC 3.1.1.17). Catalysed by gluconolactonase: HYN43_010650.
* alpha-D-Ribose 1-phosphate <=> D-Ribose 5-phosphate (R01057, EC 5.4.2.2). Catalysed by phosphoglucomutase: HYN43_010435.
* beta-D-Glucose <=> D-Glucono-1,5-lactone. beta-D-Glucose + NAD+ <=> D-Glucono-1,5-lactone + NADH + H+ (R01520, EC 1.1.1.47). Catalysed by glucose 1-dehydrogenase: HYN43_009305.
* beta-D-Glucose <=> D-Glucono-1,5-lactone. beta-D-Glucose + NADP+ <=> D-Glucono-1,5-lactone + NADPH + H+ (R01521, EC 1.1.1.47). Catalysed by glucose 1-dehydrogenase: HYN43_009305.
* D-Glucose => D-Glucono-1,5-lactone. D-Glucose + Ubiquinone <=> D-Glucono-1,5-lactone + Ubiquinol (R06620, EC 1.1.5.2). Catalysed by quinoprotein glucose dehydrogenase: HYN43_005925.
* D-Ribose 1,5-bisphosphate => 5-Phospho-alpha-D-ribose 1-diphosphate. D-Ribose 1,5-bisphosphate + ATP <=> 5-Phospho-alpha-D-ribose 1-diphosphate + ADP (R06836, EC 2.7.4.23). Catalysed by ribose 1,5-bisphosphokinase: phnN (HYN43_003725).

The pathway described above: Pentose phosphate pathway - Mucilaginibacter celer
KEGG pathway muh00030
Class: Metabolism > Carbohydrate metabolism

The pentose phosphate pathway is a process of glucose turnover that produces NADPH as reducing equivalents and pentoses as essential parts of nucleotides. There are two different phases in the pathway. One is irreversible oxidative phase in which glucose-6P is converted to ribulose-5P by oxidative decarboxylation, and NADPH is generated. The other is reversible non-oxidative phase in which phosphorylated sugars are interconverted to generate xylulose-5P, ribulose-5P, and ribose-5P. Phosphoribosyl pyrophosphate (PRPP) formed from ribose-5P is an activated compound used in the biosynthesis of histidine and purine/pyrimidine nucleotides. This pathway map also shows the Entner-Doudoroff pathway where 6-P-gluconate is dehydrated and then cleaved into pyruvate and glyceraldehyde-3P.

## Modules complete in this genome
* Pentose phosphate pathway (Pentose phosphate cycle) (M00004)
* PRPP biosynthesis, ribose-5P => PRPP (M00005)
* Pentose phosphate pathway, oxidative phase, glucose-6P => ribulose-5P (M00006)
* Pentose phosphate pathway, non-oxidative phase, fructose-6P => ribose-5P (M00007)
* Galacturonate degradation, bacteria, galacturonate => pyruvate + glyceraldehyde-3P (M00631)
